1D-myo-inositol hexakisphosphate biosynthesis V (from Ins(1,3,4)P3)

Organism: Zea mays B97
Source: MaizeGDB_E2P2_B97 E2P2 pathway table (computationally predicted pathway/genome database)

Identifier: PWY-6554
Synonyms: phytate biosynthesis
Pathway class: Phytate Biosynthesis
Linked pathways: phytate -> inositol diphosphates biosynthesis
Evidence in the reference record: computational

Summary (from the reference record of this pathway):
Summary from MetaCyc: General Background 1D-myo-inositol 1,2,3,4,5,6-hexakisphosphate (phytate, phytic acid) is one of the most prevalent forms of phosphorylated inositols in the eukaryotic cell, with a total concentration of 15-100 μM [PMID 3426614, 1684044, 8435066]. It's cellular distribution is not completely known - some of it is soluble, some is "wall-papered" around membranes, while some is bound to proteins [PMID 9838040]. In plant seeds, large amount of phytate are complexed with cations and deposited as globular inclusions in membrane-bound storage bodies [PMID 15700415]. The compound has been proposed to have a number of signaling roles, including regulation of insulin exocytosis [PMID 9114007], regulation of nuclear mRNA export [PMID 10390371, 10683435], binding of the clathrin assembly proteins AP2 and AP3 [PMID 1849645, 1371119], inhibition of clathrin cage assembly [PMID 7814377, 7829485], and inhibition of serine and threonine protein phosphatases that are thought to regulate L-type Ca2+ channels [PMID 9334307]. About This Pathway In plant cells phytate serves as a storage form of myo-inositol, phosphate and mineral nutrients for utilization during seed germination and seedling growth. It is deposited within single-membrane storage organelles referred to as protein bodies and is usually present as mixed complexes with different cations, including K+, Mg2+, Ca2+, Fe2+, and Zn2+, known as phytin [PMID 11590064, 8744268]. Although phytin only makes up about 1% of the seed weight, it may contain up to 80% of the total seed phosphorus [PMID 15700415]. Phytate is also present in other plant tissues and organs such as pollen, roots, tuber and turions in smaller quantities [PMID 14568069]. One phytate biosynthetic pathway found in plants proceeds from D-myo-inositol (1,4,5)-trisphosphate (produced by phospholipase C) as described in 1D-myo-inositol hexakisphosphate biosynthesis I (from Ins(1,4,5)P3) by a series of successive phosphorylations carried out by only two enzymes. A second, indirect pathway, has been suggested to occur via D-myo-inositol (1,3,4)-trisphosphate. The pathway is indirect because D-myo-inositol (1,3,4)-trisphosphate itself is produced from D-myo-inositol (1,4,5)-trisphosphate (see D-myo-inositol (1,3,4)-trisphosphate biosynthesis). However, once formed, D-myo-inositol (1,3,4)-trisphosphate can be phosphorylated by inositol-tetrakisphosphate 1-kinase [multifunctional] (AT5G16760.1), an enzyme that does not recognize D-myo-inositol (1,4,5)-trisphosphate as substrate [PMID 14568069]. The products of AT5G16760.1 are then phosphorylated further by the same enzymes used in 1D-myo-inositol hexakisphosphate biosynthesis I (from Ins(1,4,5)P3).

Steps:
1. D-myo-inositol (1,3,4)-trisphosphate + ATP => H+ + D-myo-inositol (1,3,4,6)-tetrakisphosphate + ADP (EC 2.7.1.159; 2.7.1.133-RXN)
   no enzyme is linked to this step in the database
2. D-myo-inositol (1,3,4,6)-tetrakisphosphate + ATP => H+ + D-myo-inositol 1,3,4,5,6-pentakisphosphate + ADP (EC 2.7.1.140; 2.7.1.140-RXN)
   enzyme: inositol-tetrakisphosphate 5-kinase, encoded by Zm00018ab078330, Zm00018ab220260, Zm00018ab230620, Zm00018ab252260, Zm00018ab382700, Zm00018ab403350
3. D-myo-inositol (1,3,4)-trisphosphate + ATP => H+ + D-myo-inositol (1,3,4,5)-tetrakisphosphate + ADP (EC 2.7.1.159; 2.7.1.139-RXN)
   enzyme: inositol-1,3,4-trisphosphate 5/6-kinase, encoded by Zm00018ab025870, Zm00018ab026790, Zm00018ab058060, Zm00018ab224170, Zm00018ab243570, Zm00018ab250840, Zm00018ab334140, Zm00018ab418060
4. D-myo-inositol (1,3,4,5)-tetrakisphosphate + ATP => H+ + D-myo-inositol 1,3,4,5,6-pentakisphosphate + ADP (EC 2.7.1.151; RXN-7184)
   enzyme: inositol-polyphosphate multikinase, encoded by Zm00018ab078330, Zm00018ab220260, Zm00018ab230620, Zm00018ab252260, Zm00018ab382700, Zm00018ab403350
5. ATP + D-myo-inositol 1,3,4,5,6-pentakisphosphate => ADP + phytate + H+ (EC 2.7.1.158; RXN-7163)
   enzyme: inositol-pentakisphosphate 2-kinase, encoded by Zm00018ab069570, Zm00018ab454200
   follows step 2

Genes (16): Zm00018ab078330, Zm00018ab220260, Zm00018ab230620, Zm00018ab252260, Zm00018ab382700, Zm00018ab403350, Zm00018ab025870, Zm00018ab026790, Zm00018ab058060, Zm00018ab224170, Zm00018ab243570, Zm00018ab250840, Zm00018ab334140, Zm00018ab418060, Zm00018ab069570, Zm00018ab454200
